Pathway: Arginine and proline metabolism - Mongoliitalea daihaiensis
KEGG pathway mda00330
Organism: Mongoliitalea daihaiensis (Prokaryotes > Bacteria > Bacteroidota > Mongoliitalea)
The steps and any description are KEGG's general ones. This genome's genes are matched to them by orthology.
Class: Metabolism > Amino acid metabolism

[Proline metabolism (module M00972, complete in this genome)]
(1) L-Ornithine <=> L-Glutamate 5-semialdehyde. L-Ornithine + 2-Oxoglutarate <=> L-Glutamate 5-semialdehyde + L-Glutamate (R00667, EC 2.6.1.13). Catalysed by ornithine--oxo-acid transaminase: rocD (IPZ59_07565).
(2) L-Glutamate 5-semialdehyde <=> (S)-1-Pyrroline-5-carboxylate. L-Glutamate 5-semialdehyde <=> (S)-1-Pyrroline-5-carboxylate + H2O (R03314). Non-enzymatic.
(3) (S)-1-Pyrroline-5-carboxylate <=> L-Proline. L-Proline + NAD+ <=> (S)-1-Pyrroline-5-carboxylate + NADH + H+ (R01248, EC 1.5.1.2). Catalysed by pyrroline-5-carboxylate reductase: proC (IPZ59_12090). Alternatively: L-Proline + NADP+ <=> (S)-1-Pyrroline-5-carboxylate + NADPH + H+ (R01251, EC 1.5.1.2). Catalysed by pyrroline-5-carboxylate reductase: proC.
(4) L-Proline => (S)-1-Pyrroline-5-carboxylate. L-Proline + Quinone <=> (S)-1-Pyrroline-5-carboxylate + Hydroquinone (R01253, EC 1.5.5.2). Catalysed by proline dehydrogenase: IPZ59_18630.

[Proline biosynthesis, glutamate => proline (module M00015, complete in this genome)]
(1) L-Glutamate => L-Glutamyl 5-phosphate. ATP + L-Glutamate <=> ADP + L-Glutamyl 5-phosphate (R00239, EC 2.7.2.11). Catalysed by glutamate 5-kinase: proB (IPZ59_11995).
(2) L-Glutamyl 5-phosphate => L-Glutamate 5-semialdehyde. L-Glutamate 5-semialdehyde + Orthophosphate + NADP+ <=> L-Glutamyl 5-phosphate + NADPH + H+ (R03313, EC 1.2.1.41). Catalysed by glutamate-5-semialdehyde dehydrogenase: IPZ59_11990.
(3) L-Glutamate 5-semialdehyde <=> (S)-1-Pyrroline-5-carboxylate. L-Glutamate 5-semialdehyde <=> (S)-1-Pyrroline-5-carboxylate + H2O (R03314). Non-enzymatic.
(4) (S)-1-Pyrroline-5-carboxylate <=> L-Proline. Reaction R01251 (proC), as in step 3 of module M00972.

[Polyamine biosynthesis, arginine => agmatine => putrescine => spermidine (module M00133, partly present)]
(1) L-Arginine => Agmatine. L-Arginine <=> Agmatine + CO2 (R00566, EC 4.1.1.19). Catalysed by arginine decarboxylase: IPZ59_13145.
(2) Agmatine => Putrescine. Agmatine + H2O <=> Putrescine + Urea (R01157, EC 3.5.3.11). Catalysed by agmatinase: speB (IPZ59_10105), IPZ59_15870.
(3) New starting compound: S-Adenosyl-L-methionine => S-Adenosylmethioninamine. Reaction R00178. No gene is listed for this step.
(4) S-Adenosylmethioninamine + Putrescine => Spermidine. Reaction R01920. No gene is listed for this step.

[GABA biosynthesis, eukaryotes, putrescine => GABA (module M00135, partly present)]
(1) Putrescine => N-Acetylputrescine. Reaction R01156. No gene is listed for this step.
(2) N-Acetylputrescine => N4-Acetylaminobutanal. N-Acetylputrescine + H2O + Oxygen <=> N4-Acetylaminobutanal + Ammonia + Hydrogen peroxide (R04025, EC 1.4.3.4). Catalysed by monoamine oxidase: IPZ59_12285.
(3) N4-Acetylaminobutanal => 4-Acetamidobutanoate. N4-Acetylaminobutanal + NAD+ + H2O <=> 4-Acetamidobutanoate + NADH + H+ (R05050, EC 1.2.1.3). Catalysed by aldehyde dehydrogenase (NAD+): IPZ59_03700.
(4) 4-Acetamidobutanoate => 4-Aminobutanoate. Reaction R01987. No gene is listed for this step.

[Further reactions]
- L-Glutamate 5-semialdehyde => L-Glutamate. L-Glutamate 5-semialdehyde + NADP+ + H2O <=> L-Glutamate + NADPH + H+ (R13148, EC 1.2.1.88). Catalysed by 1-pyrroline-5-carboxylate dehydrogenase: pruA (IPZ59_01515).
- L-Arginine => L-Ornithine. L-Arginine + H2O <=> L-Ornithine + Urea (R00551, EC 3.5.3.1). Catalysed by arginase: IPZ59_11480.
- Agmatine => N-Carbamoylputrescine. Agmatine + H2O <=> N-Carbamoylputrescine + Ammonia (R01416, EC 3.5.3.12). Catalysed by agmatine deiminase: IPZ59_04545.
- N-Carbamoylputrescine => Putrescine. N-Carbamoylputrescine + H2O <=> Putrescine + CO2 + Ammonia (R01152, EC 3.5.1.53). Catalysed by N-carbamoylputrescine amidase: IPZ59_04540.
- 4-Aminobutyraldehyde => 4-Aminobutanoate. 4-Aminobutyraldehyde + NADP+ + H2O <=> 4-Aminobutanoate + NADPH + H+ (R01986, EC 1.2.1.3). Catalysed by aldehyde dehydrogenase (NAD+): IPZ59_03700.
- 4-Aminobutyraldehyde => 4-Aminobutanoate. 4-Aminobutyraldehyde + NAD+ + H2O <=> 4-Aminobutanoate + NADH + H+ (R02549, EC 1.2.1.3). Catalysed by aldehyde dehydrogenase (NAD+): IPZ59_03700.
- L-Glutamate 5-semialdehyde => L-Glutamate. L-Glutamate 5-semialdehyde + NAD+ + H2O <=> L-Glutamate + NADH + H+ (R00245, EC 1.2.1.88). Catalysed by 1-pyrroline-5-carboxylate dehydrogenase: pruA.
- (S)-1-Pyrroline-5-carboxylate => L-Glutamate. (S)-1-Pyrroline-5-carboxylate + NAD+ + 2 H2O <=> L-Glutamate + NADH + H+ (R00707, EC 1.2.1.88). Catalysed by 1-pyrroline-5-carboxylate dehydrogenase: pruA.
- L-1-Pyrroline-3-hydroxy-5-carboxylate => Hydroxyproline. Hydroxyproline + NAD+ <=> L-1-Pyrroline-3-hydroxy-5-carboxylate + NADH + H+ (R03291, EC 1.5.1.2). Catalysed by pyrroline-5-carboxylate reductase: proC.
- L-1-Pyrroline-3-hydroxy-5-carboxylate => Hydroxyproline. Hydroxyproline + NADP+ <=> L-1-Pyrroline-3-hydroxy-5-carboxylate + NADPH + H+ (R03293, EC 1.5.1.2). Catalysed by pyrroline-5-carboxylate reductase: proC.
- L-4-Hydroxyglutamate semialdehyde => L-erythro-4-Hydroxyglutamate. L-erythro-4-Hydroxyglutamate + NADH + H+ <=> L-4-Hydroxyglutamate semialdehyde + NAD+ + H2O (R05051, EC 1.2.1.88). Catalysed by 1-pyrroline-5-carboxylate dehydrogenase: pruA.
- L-erythro-4-Hydroxyglutamate => (4R)-4-Hydroxy-2-oxoglutarate. L-erythro-4-Hydroxyglutamate + 2-Oxoglutarate <=> (4R)-4-Hydroxy-2-oxoglutarate + L-Glutamate (R05052, EC 2.6.1.1). Catalysed by aspartate aminotransferase: IPZ59_19715.
- L-erythro-4-Hydroxyglutamate => (4R)-4-Hydroxy-2-oxoglutarate. D-Aspartate + (4R)-4-Hydroxy-2-oxoglutarate <=> Oxaloacetate + L-erythro-4-Hydroxyglutamate (R05053, EC 2.6.1.21). Catalysed by D-alanine transaminase: IPZ59_19810.
- L-1-Pyrroline-3-hydroxy-5-carboxylate => L-erythro-4-Hydroxyglutamate. L-1-Pyrroline-3-hydroxy-5-carboxylate + NAD+ + 2 H2O <=> L-erythro-4-Hydroxyglutamate + NADH + H+ (R04444, EC 1.2.1.88). Catalysed by 1-pyrroline-5-carboxylate dehydrogenase: pruA.
- L-1-Pyrroline-3-hydroxy-5-carboxylate => L-erythro-4-Hydroxyglutamate. L-1-Pyrroline-3-hydroxy-5-carboxylate + NADP+ + 2 H2O <=> L-erythro-4-Hydroxyglutamate + NADPH + H+ (R04445, EC 1.2.1.88). Catalysed by 1-pyrroline-5-carboxylate dehydrogenase: pruA.
- Peptide => L-Proline. Peptide + H2O <=> L-Proline + Peptide (R00135, EC 3.4.11.5). Catalysed by proline iminopeptidase: IPZ59_08440.

[Modules complete in this genome]
- Proline biosynthesis, glutamate => proline (M00015)
- Proline degradation, proline => glutamate (M00970)
- Proline metabolism (M00972)
